L-tryptophan biosynthesis in Ileibacterium valens

Class: Amino-acid biosynthesis. Proteins placed by automatic annotation (unreviewed entries).

Sub-pathway: L-tryptophan from chorismate
Step 2 of 5: anthranilate phosphoribosyltransferase (EC 2.4.2.18). Genes: trpD (BO222_04920, A0A1U7NGT9)
  N-(5-phospho-beta-D-ribosyl)anthranilate + diphosphate = 5-phospho-alpha-D-ribose 1-diphosphate + anthranilate [RHEA:11768]
Step 4 of 5: indole-3-glycerol-phosphate synthase (EC 4.1.1.48); phosphoribosylanthranilate isomerase (EC 5.3.1.24). Genes: trpC (BO222_04915, A0A1U7NGT8)
  1-(2-carboxyphenylamino)-1-deoxy-D-ribulose 5-phosphate + H(+) = (1S,2R)-1-C-(indol-3-yl)glycerol 3-phosphate + CO2 + H2O [RHEA:23476]
  N-(5-phospho-beta-D-ribosyl)anthranilate = 1-(2-carboxyphenylamino)-1-deoxy-D-ribulose 5-phosphate [RHEA:21540]
Step 5 of 5: tryptophan synthase (EC 4.2.1.20). Genes: trpA (BO222_04905, A0A1U7NGS1), trpB (BO222_04910, A0A1U7NGV2)
  (1S,2R)-1-C-(indol-3-yl)glycerol 3-phosphate + L-serine = D-glyceraldehyde 3-phosphate + L-tryptophan + H2O [RHEA:10532]
